# Peptidoglycan biosynthesis - Acinetobacter venetianus
KEGG pathway avz00550
Organism: Acinetobacter venetianus (Prokaryotes > Bacteria > other Gammaproteobacteria > Acinetobacter)
The steps and any description are KEGG's general ones. This genome's genes are matched to them by orthology.
Only part of this genome's gene assignments is listed here.
Class: Metabolism > Glycan biosynthesis and metabolism

## Reactions
- UDP-N-acetyl-alpha-D-glucosamine => UDP-N-acetyl-3-(1-carboxyvinyl)-D-glucosamine. Phosphoenolpyruvate + UDP-N-acetyl-alpha-D-glucosamine <=> UDP-N-acetyl-3-(1-carboxyvinyl)-D-glucosamine + Orthophosphate (R00660, EC 2.5.1.7). Catalysed by UDP-N-acetylglucosamine 1-carboxyvinyltransferase: murA (HWI77_13715).
- UDP-N-acetyl-3-(1-carboxyvinyl)-D-glucosamine => UDP-N-acetylmuramate. UDP-N-acetylmuramate + NAD+ <=> UDP-N-acetyl-3-(1-carboxyvinyl)-D-glucosamine + NADH + H+ (R03191, EC 1.3.1.98). Catalysed by UDP-N-acetylmuramate dehydrogenase: murB (HWI77_07320).
- UDP-N-acetylmuramate => UDP-N-acetylmuramoyl-L-alanine. ATP + UDP-N-acetylmuramate + L-Alanine <=> ADP + Orthophosphate + UDP-N-acetylmuramoyl-L-alanine (R03193, EC 6.3.2.8). Catalysed by UDP-N-acetylmuramate--alanine ligase: murC (HWI77_00650).
- UDP-N-acetylmuramoyl-L-alanyl-gamma-D-glutamyl-L-lysine + D-Alanyl-D-alanine => UDPMurNAc(oyl-L-Ala-D-gamma-Glu-L-Lys-D-Ala-D-Ala). ATP + UDP-N-acetylmuramoyl-L-alanyl-gamma-D-glutamyl-L-lysine + D-Alanyl-D-alanine <=> ADP + Orthophosphate + UDPMurNAc(oyl-L-Ala-D-gamma-Glu-L-Lys-D-Ala-D-Ala) (R04573, EC 6.3.2.10). Catalysed by UDP-N-acetylmuramoyl-tripeptide--D-alanyl-D-alanine ligase: murF (HWI77_01295).
- MurAc(oyl-L-Ala-D-gamma-Glu-L-Lys-D-Ala-D-Ala)-diphospho-undecaprenol => Undecaprenyl-diphospho-N-acetylmuramoyl-(N-acetylglucosamine)-L-alanyl-gamma-D-glutamyl-L-lysyl-D-alanyl-D-alanine. MurAc(oyl-L-Ala-D-gamma-Glu-L-Lys-D-Ala-D-Ala)-diphospho-undecaprenol + UDP-N-acetyl-alpha-D-glucosamine <=> Undecaprenyl-diphospho-N-acetylmuramoyl-(N-acetylglucosamine)-L-alanyl-gamma-D-glutamyl-L-lysyl-D-alanyl-D-alanine + UDP (R05662, EC 2.4.1.227). Catalysed by UDP-N-acetylglucosamine--N-acetylmuramyl-(pentapeptide) pyrophosphoryl-undecaprenol N-acetylglucosamine transferase: murG (HWI77_00645).
- UDP-N-acetylmuramoyl-L-alanyl-gamma-D-glutamyl-meso-2,6-diaminopimelate + D-Alanyl-D-alanine => UDP-N-acetylmuramoyl-L-alanyl-D-glutamyl-6-carboxy-L-lysyl-D-alanyl-D-alanine. ATP + UDP-N-acetylmuramoyl-L-alanyl-gamma-D-glutamyl-meso-2,6-diaminopimelate + D-Alanyl-D-alanine <=> ADP + Orthophosphate + UDP-N-acetylmuramoyl-L-alanyl-D-glutamyl-6-carboxy-L-lysyl-D-alanyl-D-alanine (R04617, EC 6.3.2.10). Catalysed by UDP-N-acetylmuramoyl-tripeptide--D-alanyl-D-alanine ligase: murF.
- Undecaprenyl-diphospho-N-acetylmuramoyl-L-alanyl-D-glutamyl-meso-2,6-diaminopimeloyl-D-alanyl-D-alanine => Undecaprenyl-diphospho-N-acetylmuramoyl-(N-acetylglucosamine)-L-alanyl-D-glutamyl-meso-2,6-diaminopimeloyl-D-alanyl-D-alanine. Undecaprenyl-diphospho-N-acetylmuramoyl-L-alanyl-D-glutamyl-meso-2,6-diaminopimeloyl-D-alanyl-D-alanine + UDP-N-acetyl-alpha-D-glucosamine <=> Undecaprenyl-diphospho-N-acetylmuramoyl-(N-acetylglucosamine)-L-alanyl-D-glutamyl-meso-2,6-diaminopimeloyl-D-alanyl-D-alanine + UDP (R05032, EC 2.4.1.227). Catalysed by UDP-N-acetylglucosamine--N-acetylmuramyl-(pentapeptide) pyrophosphoryl-undecaprenol N-acetylglucosamine transferase: murG.
- UDP-N-acetyl-3-(1-carboxyvinyl)-D-glucosamine => UDP-N-acetylmuramate. UDP-N-acetylmuramate + NADP+ <=> UDP-N-acetyl-3-(1-carboxyvinyl)-D-glucosamine + NADPH + H+ (R03192, EC 1.3.1.98). Catalysed by UDP-N-acetylmuramate dehydrogenase: murB.
- trans,trans-Farnesyl diphosphate => di-trans,poly-cis-Undecaprenyl diphosphate. trans,trans-Farnesyl diphosphate + 8 Isopentenyl diphosphate <=> di-trans,poly-cis-Undecaprenyl diphosphate + 8 Diphosphate (R06447, EC 2.5.1.31). Catalysed by undecaprenyl diphosphate synthase: uppS (HWI77_07590).
- di-trans,poly-cis-Undecaprenyl diphosphate => di-trans,poly-cis-Undecaprenyl phosphate. di-trans,poly-cis-Undecaprenyl diphosphate + H2O <=> di-trans,poly-cis-Undecaprenyl phosphate + Orthophosphate (R05627, EC 3.6.1.27). Catalysed by undecaprenyl-diphosphatase: HWI77_13630; undecaprenyl-diphosphatase: HWI77_02625.

## Other genes on the map
- ftsI (HWI77_01285): cell division protein FtsI (penicillin-binding protein 3) [K03587; EC 3.4.16.4]
- mtgA (HWI77_04695): peptidoglycan glycosyltransferase [K03814; EC 2.4.99.28]
- mrcB (HWI77_09150): penicillin-binding protein 1B [K05365; EC 2.4.99.28, 3.4.16.4]
- ponA (HWI77_01310): penicillin-binding protein 1A [K05366; EC 2.4.99.28, 3.4.16.4]
- mrdA (HWI77_12185): penicillin-binding protein 2 [K05515; EC 3.4.16.4]
- rodA (HWI77_09515): peptidoglycan glycosyltransferase [K05837; EC 2.4.99.28]
- HWI77_04775: D-alanyl-D-alanine carboxypeptidase PBP6B [K07258; EC 3.4.16.4]
- dacC (HWI77_10945): D-alanyl-D-alanine carboxypeptidase PBP5/6 [K07258; EC 3.4.16.4]
